# Pentose and glucuronate interconversions - Paenibacillus roseipurpureus
KEGG pathway proo00040
Organism: Paenibacillus roseipurpureus (Prokaryotes > Bacteria > Bacilli > Paenibacillus)
Genes are placed on KEGG's reference pathway by orthology. The organism may not use every step.
Class: Metabolism > Carbohydrate metabolism

Reactions
- UDP-glucose <=> UDP-glucuronate. UDP-glucose + H2O + 2 NAD+ <=> UDP-glucuronate + 2 NADH + 2 H+ (R00286, EC 1.1.1.22). Catalysed by UDPglucose 6-dehydrogenase: MJB10_09075, MJB10_13130, MJB10_22075.
- D-Xylulose <=> D-Xylulose 5-phosphate. ATP + D-Xylulose <=> ADP + D-Xylulose 5-phosphate (R01639, EC 2.7.1.17). Catalysed by xylulokinase: xylB (MJB10_19020).
- D-Glucose 1-phosphate => UDP-glucose. UTP + D-Glucose 1-phosphate <=> Diphosphate + UDP-glucose (R00289, EC 2.7.7.9). Catalysed by UTP--glucose-1-phosphate uridylyltransferase: galU (MJB10_10880), galU (MJB10_20765), galU (MJB10_22120), galU (MJB10_22255), galU (MJB10_23610).
- D-Glucuronate <=> D-Fructuronate (R01482, EC 5.3.1.12). Catalysed by glucuronate isomerase: uxaC (MJB10_19620).
- D-Mannonate <=> 2-Dehydro-3-deoxy-D-gluconate. D-Mannonate <=> 2-Dehydro-3-deoxy-D-gluconate + H2O (R05606, EC 4.2.1.8). Catalysed by mannonate dehydratase: MJB10_17845.
- D-Galacturonate <=> D-Tagaturonate (R01983, EC 5.3.1.12). Catalysed by glucuronate isomerase: uxaC.
- L-Xylulose <=> L-Xylulose 1-phosphate. ATP + L-Xylulose <=> ADP + L-Xylulose 1-phosphate (R01902, EC 2.7.1.5). Catalysed by rhamnulokinase: rhaB (MJB10_19585).
- L-Xylulose <=> L-Lyxose (R01906, EC 5.3.1.-). Catalysed by L-rhamnose isomerase / sugar isomerase: rhaI (MJB10_19590).
- 2-Dehydro-3-deoxy-D-xylonate => 2,5-Dioxopentanoate. 2-Dehydro-3-deoxy-D-xylonate <=> 2,5-Dioxopentanoate + H2O (R09186, EC 4.2.1.141). Catalysed by 2-dehydro-3-deoxy-D-arabinonate dehydratase: MJB10_17820.
- 2,5-Dioxopentanoate => 2-Oxoglutarate. 2,5-Dioxopentanoate + NAD+ + H2O <=> 2-Oxoglutarate + NADH + H+ (R11768, EC 1.2.1.-). Catalysed by alpha-ketoglutaric semialdehyde dehydrogenase: MJB10_17815.
- D-Xylose <=> D-Xylulose (R01432, EC 5.3.1.5). Catalysed by xylose isomerase: xylA (MJB10_01820).
- D-Xylulose <=> D-Lyxose (R01898, EC 5.3.1.15). Catalysed by D-lyxose ketol-isomerase: MJB10_03645, MJB10_08815.
- Xylitol => D-Xylose. Xylitol + Oxygen <=> D-Xylose + Hydrogen peroxide (R07152, EC 1.1.3.41). Catalysed by alditol oxidase: MJB10_25770.
- 5-Dehydro-4-deoxy-D-glucuronate <=> (4S)-4,6-Dihydroxy-2,5-dioxohexanoate (R04383, EC 5.3.1.17). Catalysed by 4-deoxy-L-threo-5-hexosulose-uronate ketol-isomerase: kduI (MJB10_09545).
- 4-Deoxy-L-threo-hex-4-enopyranuronate <=> 5-Dehydro-4-deoxy-D-glucuronate (R13196, EC 4.2.99.25). Catalysed by unsaturated pyranuronate lyase: MJB10_09565.
- 2-Dehydro-3-deoxy-D-gluconate <=> (4S)-4,6-Dihydroxy-2,5-dioxohexanoate. 2-Dehydro-3-deoxy-D-gluconate + NAD+ <=> (4S)-4,6-Dihydroxy-2,5-dioxohexanoate + NADH + H+ (R01542, EC 1.1.1.127). Catalysed by 2-dehydro-3-deoxy-D-gluconate 5-dehydrogenase: kduD (MJB10_09535).
- D-Tagaturonate <=> D-Fructuronate (R11624, EC 5.1.2.7). Catalysed by tagaturonate epimerase: MJB10_21060.
- D-Ribulose 5-phosphate <=> D-Xylulose 5-phosphate (R01529, EC 5.1.3.1). Catalysed by ribulose-phosphate 3-epimerase: rpe (MJB10_10970).
- D-Arabinose <=> D-Ribulose (R01577, EC 5.3.1.3). Catalysed by L-fucose/D-arabinose isomerase: MJB10_03655.
- D-Ribulose 1-phosphate <=> Glycerone phosphate + Glycolaldehyde (R12696, EC 4.1.2.17). Catalysed by L-fuculose-phosphate aldolase: MJB10_06635.
- L-Arabinose <=> L-Ribulose (R01761, EC 5.3.1.4). Catalysed by L-arabinose isomerase: MJB10_09505, araA (MJB10_13430).
- L-Ribulose 5-phosphate <=> D-Xylulose 5-phosphate (R05850, EC 5.1.3.4). Catalysed by L-ribulose-5-phosphate 4-epimerase: araD (MJB10_02040).
